One subsystem of EMBL GEMs Rhodopseudomonas palustris JSC 3b, a genome-scale metabolic model of Rhodopseudomonas palustris JSC 3b: 3 reactions and 2 genes.
The model file names no subsystems; reactions are grouped by the subsystem or pathway that their identifiers have in BiGG, VMH, KEGG or MetaCyc, so a group may be only a fragment of its pathway.

- Acetyl-CoA + H2O + 2,3,4,5-Tetrahydrodipicolinate -> CoA + N-Acetyl-L-2-amino-6-oxopimelate in the cytosol. L-2,3,4,5-tetrahydrodipicolinate N2-acetyltransferase (EC 2.3.1.89), encoded by WP_027279474.1.
- L-Glutamate + N-Acetyl-L-2-amino-6-oxopimelate <-> 2-Oxoglutarate + N6-Acetyl-LL-2,6-diaminoheptanedioate in the cytosol. E N-acetyl-L,L-diaminopimelate aminotransferase (EC 2.6.1.-), encoded by WP_027277910.1.
- H2O + N6-Acetyl-LL-2,6-diaminoheptanedioate <-> LL-2,6-Diaminoheptanedioate + Acetate in the cytosol. N-acetyl-L,L-diaminopimelate deacetylase (EC 3.5.1.47), no gene assigned.

Subsystem: Lysine biosynthesis